A KEGG organism pathway
Organism: Desulforapulum autotrophicum (Prokaryotes > Bacteria > Thermodesulfobacteriota > Desulforapulum)
Genes are placed on KEGG's reference pathway by orthology. The organism may not use every step.

[Reaction sequence 1 (genes listed for only part of it)]
1. Pyruvate + Thiamin diphosphate => 2-(alpha-Hydroxyethyl)thiamine diphosphate. Reaction R00014. No gene is listed for this step.
2. 2-(alpha-Hydroxyethyl)thiamine diphosphate + Enzyme N6-(lipoyl)lysine => [Dihydrolipoyllysine-residue acetyltransferase] S-acetyldihydrolipoyllysine + Thiamin diphosphate. Reaction R03270. No gene is listed for this step.
3. [Dihydrolipoyllysine-residue acetyltransferase] S-acetyldihydrolipoyllysine <=> Acetyl-CoA + Enzyme N6-(dihydrolipoyl)lysine. Acetyl-CoA + Enzyme N6-(dihydrolipoyl)lysine <=> CoA + [Dihydrolipoyllysine-residue acetyltransferase] S-acetyldihydrolipoyllysine (R02569, EC 2.3.1.12). Catalysed by pyruvate dehydrogenase E2 component (dihydrolipoyllysine-residue acetyltransferase): pdhC (HRM2_47640).
* Alternative to steps 1-3: Pyruvate => Acetyl-CoA. Pyruvate + CoA + NAD+ <=> Acetyl-CoA + CO2 + NADH + H+ (R00209, EC 1.2.1.104). Catalysed by dihydrolipoyl dehydrogenase: HRM2_07280, lpdA (HRM2_25010), HRM2_43380; pyruvate dehydrogenase E2 component (dihydrolipoyllysine-residue acetyltransferase): pdhC. Alternatively: 2 Reduced ferredoxin + Acetyl-CoA + CO2 + 2 H+ <=> 2 Oxidized ferredoxin + Pyruvate + CoA (R01196, EC 1.2.7.1, 1.2.7.11). Catalysed by 2-oxoglutarate/2-oxoacid ferredoxin oxidoreductase subunit alpha: HRM2_10690, porC1 (HRM2_37570), porC2 (HRM2_38570), porA2 (HRM2_41090), porA3 (HRM2_42780); 2-oxoglutarate/2-oxoacid ferredoxin oxidoreductase subunit beta: HRM2_10700, porB1 (HRM2_37560), porB2 (HRM2_38560), porB3 (HRM2_41100), porB4 (HRM2_42790); pyruvate-ferredoxin/flavodoxin oxidoreductase: porA4 (HRM2_49430). Alternatively: Pyruvate + CoA + Oxidized flavodoxin <=> Acetyl-CoA + CO2 + Reduced flavodoxin (R10866, EC 1.2.8.1). Catalysed by pyruvate-ferredoxin/flavodoxin oxidoreductase: porA4.
4. Enzyme N6-(dihydrolipoyl)lysine <=> Enzyme N6-(lipoyl)lysine. Enzyme N6-(dihydrolipoyl)lysine + NAD+ <=> Enzyme N6-(lipoyl)lysine + NADH + H+ (R07618, EC 1.8.1.4). Catalysed by dihydrolipoyl dehydrogenase: HRM2_07280, lpdA, HRM2_43380.

[Reaction sequence 2 (genes listed for only part of it)]
1. Phosphoenolpyruvate => Oxaloacetate. Orthophosphate + Oxaloacetate <=> H2O + Phosphoenolpyruvate + CO2 (R00345, EC 4.1.1.31). Catalysed by phosphoenolpyruvate carboxylase: ppc (HRM2_17490).
2. Oxaloacetate <=> (S)-Malate. Reaction R00343. No gene is listed for this step.
3. (S)-Malate <=> Pyruvate + CO2. Reaction R00216. No gene is listed for this step.
4. Pyruvate <=> Phosphoenolpyruvate. ATP + Pyruvate + Orthophosphate <=> AMP + Phosphoenolpyruvate + Diphosphate (R00206, EC 2.7.9.1). Catalysed by pyruvate, orthophosphate dikinase: HRM2_12410, ppsA6 (HRM2_23050).

[Further reactions]
* Pyruvate <=> Phosphoenolpyruvate. ATP + Pyruvate + H2O <=> AMP + Phosphoenolpyruvate + Orthophosphate (R00199, EC 2.7.9.2). Catalysed by pyruvate, water dikinase: ppsA3 (HRM2_07180), ppsA4 (HRM2_16260), ppsA5 (HRM2_22950), ppsA7 (HRM2_38170), ppsA9 (HRM2_46050).
* Phosphoenolpyruvate => Pyruvate. ATP + Pyruvate <=> ADP + Phosphoenolpyruvate (R00200, EC 2.7.1.40). Catalysed by pyruvate kinase: pyk (HRM2_24930).
* Acetate <=> Acetyl-CoA. ATP + Acetate + CoA <=> ADP + Acetyl-CoA + Orthophosphate (R00229, EC 6.2.1.13). Catalysed by acetate---CoA ligase (ADP-forming) subunit beta: HRM2_21910; acetate---CoA ligase (ADP-forming): sucC2 (HRM2_04440), sucD1 (HRM2_06780), sucD3 (HRM2_16770).
* Acetyl-CoA => Acetate. Acetyl-CoA + H2O <=> CoA + Acetate (R00227, EC 3.1.2.1). Catalysed by acetyl-CoA hydrolase: ach1 (HRM2_15970).
* Acetate <=> Acetyl adenylate. ATP + Acetate <=> Diphosphate + Acetyl adenylate (R00316, EC 6.2.1.1). Catalysed by acetyl-CoA synthetase: acsM2 (HRM2_11950), acsA1 (HRM2_28720), acsM4 (HRM2_47210).
* Acetyl adenylate <=> Acetyl-CoA. Acetyl adenylate + CoA <=> AMP + Acetyl-CoA (R00236, EC 6.2.1.1). Catalysed by acetyl-CoA synthetase: acsM2, acsA1, acsM4.
* Acetyl-CoA => Acetoacetyl-CoA. 2 Acetyl-CoA <=> CoA + Acetoacetyl-CoA (R00238, EC 2.3.1.9). Catalysed by acetyl-CoA C-acetyltransferase: atoB1 (HRM2_07720), atoB2 (HRM2_10040), atoB3 (HRM2_36610), atoB5 (HRM2_45290).
* Acetyl-CoA => (R)-2-Hydroxybutane-1,2,4-tricarboxylate. Acetyl-CoA + H2O + 2-Oxoglutarate <=> (R)-2-Hydroxybutane-1,2,4-tricarboxylate + CoA (R00271, EC 2.3.3.14). Catalysed by homocitrate synthase NifV: nifV1 (HRM2_09760).
* (S)-Malate <=> Pyruvate. (S)-Malate + NAD+ <=> Pyruvate + CO2 + NADH + H+ (R00214, EC 1.1.1.38). Catalysed by malate dehydrogenase (oxaloacetate-decarboxylating): mae (HRM2_13730).
* Pyruvate => Oxaloacetate. ATP + Pyruvate + HCO3- <=> ADP + Orthophosphate + Oxaloacetate (R00344, EC 6.4.1.1). Catalysed by pyruvate carboxylase subunit B: pcb (HRM2_31800).
* Acetyl-CoA => alpha-Isopropylmalate. alpha-Isopropylmalate + CoA <=> Acetyl-CoA + 3-Methyl-2-oxobutanoic acid + H2O (R01213, EC 2.3.3.13). Catalysed by 2-isopropylmalate synthase: leuA2 (HRM2_20960), leuA3 (HRM2_20970).
* (R)-Lactate => Pyruvate. (R)-Lactate + Acceptor <=> Pyruvate + Reduced acceptor (R00297, EC 1.1.99.6). Catalysed by D-lactate dehydrogenase: HRM2_01200.
* Phosphoenolpyruvate => Pyruvate. Nucleoside triphosphate + Pyruvate <=> NDP + Phosphoenolpyruvate (R02320, EC 2.7.1.40). Catalysed by pyruvate kinase: pyk.
* Oxaloacetate <=> Phosphoenolpyruvate. GTP + Oxaloacetate <=> GDP + Phosphoenolpyruvate + CO2 (R00431, EC 4.1.1.32). Catalysed by phosphoenolpyruvate carboxykinase (GTP): pckG (HRM2_41160).
* Oxaloacetate <=> Phosphoenolpyruvate. ITP + Oxaloacetate <=> IDP + Phosphoenolpyruvate + CO2 (R00726, EC 4.1.1.32). Catalysed by phosphoenolpyruvate carboxykinase (GTP): pckG.
* Oxaloacetate => Pyruvate. Oxaloacetate + 2 Sodium cation <=> Pyruvate + CO2 + 2 Sodium cation (R12212, EC 7.2.4.2). Catalysed by carboxybiotin decarboxylase: oadB1 (HRM2_06280), oadB2 (HRM2_38530), oadB3 (HRM2_38660).
* (S)-Malate <=> Fumarate. (S)-Malate <=> Fumarate + H2O (R01082, EC 4.2.1.2). Catalysed by fumarate hydratase, class I: fumA (HRM2_32400); fumarate hydratase, class II: fumC (HRM2_10310).
* Fumarate => Succinate. Quinone + Succinate <=> Hydroquinone + Fumarate (R02164, EC 1.3.5.1). Catalysed by succinate dehydrogenase flavoprotein subunit: sdhA (HRM2_32420); succinate dehydrogenase iron-sulfur subunit: sdhB (HRM2_32410); succinate dehydrogenase subunit C: sdhC (HRM2_32430).
* (S)-Lactate <=> (R)-Lactate (R01450, EC 5.1.2.1). Catalysed by lactate racemase: HRM2_08470, HRM2_30760, HRM2_32350.
* Acetaldehyde <=> Acetate. Acetaldehyde + NAD+ + H2O <=> Acetate + NADH + H+ (R00710, EC 1.2.1.3). Catalysed by aldehyde dehydrogenase (NAD+): HRM2_11640.
* Ethanol <=> Acetaldehyde. Ethanol + NAD+ <=> Acetaldehyde + NADH + H+ (R00754, EC 1.1.1.1). Catalysed by alcohol dehydrogenase: adh3 (HRM2_02030), adh6 (HRM2_15450); alcohol dehydrogenase: adh4 (HRM2_15420).
* (R)-S-Lactoylglutathione => (R)-Lactate. (R)-S-Lactoylglutathione + H2O <=> Glutathione + (R)-Lactate (R01736, EC 3.1.2.6). Catalysed by hydroxyacylglutathione hydrolase: gloB (HRM2_11920), HRM2_31220.
* Methylglyoxal => Pyruvate. Methylglyoxal + NAD+ + H2O <=> Pyruvate + NADH + H+ (R00203, EC 1.2.1.22). Catalysed by lactaldehyde dehydrogenase / glycolaldehyde dehydrogenase: aldA (HRM2_03640).
* (S)-Lactaldehyde => (S)-Lactate. (S)-Lactaldehyde + NAD+ + H2O <=> (S)-Lactate + NADH + H+ (R01446, EC 1.2.1.22). Catalysed by lactaldehyde dehydrogenase / glycolaldehyde dehydrogenase: aldA.
* (R)-S-Lactoylglutathione <=> Methylglyoxal. (R)-S-Lactoylglutathione <=> Glutathione + Methylglyoxal (R02530, EC 4.4.1.5). Catalysed by lactoylglutathione lyase: lguL (HRM2_23730).

[Compounds on the reference map, across all species]
Pyruvate; Acetyl-CoA; Acetate; Oxaloacetate; Succinate; Formate; Thiamin diphosphate; Phosphoenolpyruvate; Malonyl-CoA; Acetaldehyde; Fumarate; (S)-Malate; (S)-Lactate; Acetyl phosphate; (R)-Lactate; Acetoacetyl-CoA; (S)-Lactaldehyde; Ethanol; Methylglyoxal; (R)-Lactaldehyde; (R)-2-Hydroxybutane-1,2,4-tricarboxylate; (R)-2-Ethylmalate; alpha-Isopropylmalate; Acetylenedicarboxylate; (R)-S-Lactoylglutathione; 2-Hydroxyethylenedicarboxylate; 2-(alpha-Hydroxyethyl)thiamine diphosphate; Acetyl adenylate; 2-Propylmalate; Enzyme N6-(lipoyl)lysine; Enzyme N6-(dihydrolipoyl)lysine; [Dihydrolipoyllysine-residue acetyltransferase] S-acetyldihydrolipoyllysine

Name of this pathway: Pyruvate metabolism - Desulforapulum autotrophicum
KEGG pathway dat00620
Class: Metabolism > Carbohydrate metabolism

[Modules complete in this genome]
* Pyruvate oxidation, pyruvate => acetyl-CoA (M00307)

[Related pathways]
* Glycolysis / Gluconeogenesis; Citrate cycle (TCA cycle); Fatty acid biosynthesis; Alanine, aspartate and glutamate metabolism; Glycine, serine and threonine metabolism; Valine, leucine and isoleucine biosynthesis; Lysine biosynthesis; Glyoxylate and dicarboxylate metabolism; Propanoate metabolism; Butanoate metabolism; Nicotinate and nicotinamide metabolism
